MapMan bin: Amino acid metabolism > biosynthesis > glutamate family > glutamate-derived amino acids > arginine > carbamoyl phosphate synthetase heterodimer > large subunit
Species: Musa acuminata
Database: MapMan bin assignment (PLAZA 5.0)
Identifier: 4.1.1.1.2.1.1
Parent bin: Amino acid metabolism > biosynthesis > glutamate family > glutamate-derived amino acids > arginine > carbamoyl phosphate synthetase heterodimer

Genes assigned to this bin (1):
- Ma03_g27120
